AMP biosynthesis via salvage pathway in Melospiza melodia

Class: Purine metabolism. Proteins placed by automatic annotation (unreviewed entries).

Sub-pathway: AMP from adenine
Step 1 of 1: adenine phosphoribosyltransferase (EC 2.4.2.7). Genes: Aprt (MELMEL_R14112, A0A7K4PHL2)
  AMP + diphosphate = 5-phospho-alpha-D-ribose 1-diphosphate + adenine [RHEA:16609]

Sub-pathway: AMP from adenosine
Step 1 of 1: adenosine kinase (EC 2.7.1.20). Genes: Adk (MELMEL_R05827, A0A7K4Q1T4)
  adenosine + ATP = AMP + ADP + H(+) [RHEA:20824]
